Pathway: Folate biosynthesis - Kroppenstedtia pulmonis
KEGG pathway kpul00790
Organism: Kroppenstedtia pulmonis (Prokaryotes > Bacteria > Bacilli > Kroppenstedtia)
Derived from the reference map by orthology, which does not show that the pathway is active here.
Only part of this genome's gene assignments is listed here.
Class: Metabolism > Metabolism of cofactors and vitamins

[Reactions]
* GTP => Formamidopyrimidine nucleoside triphosphate. GTP + H2O <=> Formamidopyrimidine nucleoside triphosphate (R00428, EC 3.5.4.16). Catalysed by GTP cyclohydrolase IA: folE (GXN76_07420).
* Formamidopyrimidine nucleoside triphosphate => 2,5-Diaminopyrimidine nucleoside triphosphate. Formamidopyrimidine nucleoside triphosphate + H2O <=> 2,5-Diaminopyrimidine nucleoside triphosphate + Formate (R05046, EC 3.5.4.16). Catalysed by GTP cyclohydrolase IA: folE.
* 2,5-Diaminopyrimidine nucleoside triphosphate <=> 2,5-Diamino-6-(5'-triphosphoryl-3',4'-trihydroxy-2'-oxopentyl)-amino-4-oxopyrimidine (R05048, EC 3.5.4.16). Catalysed by GTP cyclohydrolase IA: folE.
* 2,5-Diamino-6-(5'-triphosphoryl-3',4'-trihydroxy-2'-oxopentyl)-amino-4-oxopyrimidine => 7,8-Dihydroneopterin 3'-triphosphate. 7,8-Dihydroneopterin 3'-triphosphate + H2O <=> 2,5-Diamino-6-(5'-triphosphoryl-3',4'-trihydroxy-2'-oxopentyl)-amino-4-oxopyrimidine (R04639, EC 3.5.4.16). Catalysed by GTP cyclohydrolase IA: folE.
* 7,8-Dihydroneopterin => 6-(Hydroxymethyl)-7,8-dihydropterin. 7,8-Dihydroneopterin <=> Glycolaldehyde + 6-(Hydroxymethyl)-7,8-dihydropterin (R03504, EC 4.1.2.25). Catalysed by 7,8-dihydroneopterin aldolase/epimerase/oxygenase: folB (GXN76_00730).
* 6-(Hydroxymethyl)-7,8-dihydropterin => 6-Hydroxymethyl-7,8-dihydropterin diphosphate. ATP + 6-(Hydroxymethyl)-7,8-dihydropterin <=> AMP + 6-Hydroxymethyl-7,8-dihydropterin diphosphate (R03503, EC 2.7.6.3). Catalysed by 2-amino-4-hydroxy-6-hydroxymethyldihydropteridine diphosphokinase: folK (GXN76_00735).
* 6-(Hydroxymethyl)-7,8-dihydropterin => Dihydropteroate. 6-(Hydroxymethyl)-7,8-dihydropterin + 4-Aminobenzoate <=> Dihydropteroate + H2O (R03066, EC 2.5.1.15). Catalysed by dihydropteroate synthase: folP (GXN76_00725).
* 6-Hydroxymethyl-7,8-dihydropterin diphosphate => Dihydropteroate. 6-Hydroxymethyl-7,8-dihydropterin diphosphate + 4-Aminobenzoate <=> Diphosphate + Dihydropteroate (R03067, EC 2.5.1.15). Catalysed by dihydropteroate synthase: folP.
* (8S)-3',8-Cyclo-7,8-dihydroguanosine 5'-triphosphate => Precursor Z. (8S)-3',8-Cyclo-7,8-dihydroguanosine 5'-triphosphate + H2O <=> Precursor Z + Diphosphate (R11372, EC 4.6.1.17). Catalysed by cyclic pyranopterin monophosphate synthase: moaC (GXN76_13840).
* Precursor Z => Molybdopterin. Precursor Z + 2 Thiocarboxy-[sulfur-carrier protein] <=> Molybdopterin + 2 Sulfur-carrier protein (R09395, EC 2.8.1.12). Catalysed by MoaE-MoaD fusion protein: moaD (GXN76_13870).
* 7,8-Dihydroneopterin => 7,8-Dihydroxanthopterin. 7,8-Dihydroneopterin + Oxygen <=> 7,8-Dihydroxanthopterin + Formate + Glycolaldehyde (R11037, EC 1.13.11.81). Catalysed by 7,8-dihydroneopterin aldolase/epimerase/oxygenase: folB.
* 7,8-Dihydroneopterin <=> 7,8-Dihydromonapterin (R11073, EC 5.1.99.8). Catalysed by 7,8-dihydroneopterin aldolase/epimerase/oxygenase: folB.
* Chorismate => 4-Amino-4-deoxychorismate. Chorismate + L-Glutamine <=> 4-Amino-4-deoxychorismate + L-Glutamate (R01716, EC 2.6.1.85). Catalysed by para-aminobenzoate synthetase / 4-amino-4-deoxychorismate lyase: pabB (GXN76_03415).
* 4-Amino-4-deoxychorismate => 4-Aminobenzoate. 4-Amino-4-deoxychorismate <=> 4-Aminobenzoate + Pyruvate (R05553, EC 4.1.3.38). Catalysed by para-aminobenzoate synthetase / 4-amino-4-deoxychorismate lyase: pabB.
